Fatty acid beta-oxidation in Domibacillus epiphyticus

Class: Lipid metabolism. Proteins placed by automatic annotation (unreviewed entries).

Member: 3-hydroxyacyl-CoA dehydrogenase (EC 1.1.1.35). Genes: BTO28_04950 (A0A1V2AA59)
  a (3S)-3-hydroxyacyl-CoA + NAD(+) = a 3-oxoacyl-CoA + NADH + H(+) [RHEA:22432]
